L-kynurenine degradation in Rhizobium album

Class: Amino-acid degradation. Proteins placed by automatic annotation (unreviewed entries).

Sub-pathway: L-alanine and anthranilate from L-kynurenine
Step 1 of 1: kynureninase (EC 3.7.1.3). Genes: kynU (DEM27_14350, A0A2U2DRA8)
  L-kynurenine + H2O = anthranilate + L-alanine + H(+) [RHEA:16813]
  3-hydroxy-L-kynurenine + H2O = 3-hydroxyanthranilate + L-alanine + H(+) [RHEA:25143]
